Pathway: Tyrosine metabolism - Stutzerimonas kunmingensis
KEGG pathway pkg00350
Organism: Stutzerimonas kunmingensis (Prokaryotes > Bacteria > other Gammaproteobacteria > Stutzerimonas)
The steps and any description are KEGG's general ones. This genome's genes are matched to them by orthology.
Class: Metabolism > Amino acid metabolism

## Tyrosine degradation, tyrosine => homogentisate (module M00044, complete in this genome)
(1) L-Tyrosine <=> 3-(4-Hydroxyphenyl)pyruvate. L-Tyrosine + 2-Oxoglutarate <=> 3-(4-Hydroxyphenyl)pyruvate + L-Glutamate (R00734, EC 2.6.1.1, 2.6.1.57, 2.6.1.9). Catalysed by aspartate aminotransferase: LW136_03495; histidinol-phosphate aminotransferase: hisC (LW136_13055), hisC (LW136_17045); aromatic-amino-acid transaminase: LW136_06195.
(2) 3-(4-Hydroxyphenyl)pyruvate => Homogentisate. 3-(4-Hydroxyphenyl)pyruvate + Oxygen <=> Homogentisate + CO2 (R02521, EC 1.13.11.27). Catalysed by 4-hydroxyphenylpyruvate dioxygenase: hppD (LW136_18335).
(3) Homogentisate => 4-Maleylacetoacetate. Homogentisate + Oxygen <=> 4-Maleylacetoacetate (R02519, EC 1.13.11.5). Catalysed by homogentisate 1,2-dioxygenase: LW136_18330.
(4) 4-Maleylacetoacetate <=> 4-Fumarylacetoacetate (R03181, EC 5.2.1.2). Catalysed by maleylacetoacetate isomerase: maiA (LW136_18320).
(5) 4-Fumarylacetoacetate => Acetoacetate + Fumarate. Acetoacetate + Fumarate <=> 4-Fumarylacetoacetate + H2O (R01364, EC 3.7.1.2). Catalysed by fumarylacetoacetate (FAA) hydrolase: LW136_18325.

## Further reactions
- Succinate semialdehyde => Succinate. Succinate semialdehyde + NAD+ + H2O <=> Succinate + NADH + H+ (R00713, EC 1.2.1.16). Catalysed by succinate-semialdehyde dehydrogenase / glutarate-semialdehyde dehydrogenase: gabD (LW136_19020), gabD (LW136_21875).
- Succinate semialdehyde => Succinate. Succinate semialdehyde + NADP+ + H2O <=> Succinate + NADPH + H+ (R00714, EC 1.2.1.16, 1.2.1.79). Catalysed by succinate-semialdehyde dehydrogenase / glutarate-semialdehyde dehydrogenase: gabD.
- 3,4-Dihydroxyphenylethyleneglycol <=> 3,4-Dihydroxymandelaldehyde. 3,4-Dihydroxyphenylethyleneglycol + NAD+ <=> 3,4-Dihydroxymandelaldehyde + NADH + H+ (R04880, EC 1.1.1.1). Catalysed by S-(hydroxymethyl)glutathione dehydrogenase / alcohol dehydrogenase: LW136_04245, LW136_08730; alcohol dehydrogenase, propanol-preferring: adhP (LW136_18275), LW136_22290; alcohol dehydrogenase: yiaY (LW136_02915).

## Modules complete in this genome
- Tyrosine degradation, tyrosine => homogentisate (M00044)
